Lysine biosynthesis in Subdoligranulum variabile DSM 15176

Genome GCF_025152575.1 (Clostridia); 8 of 12 orthologous groups present.

- MetL1, Aspartate kinase (COG0527; EC 2.7.2.4): NQ490_RS01655 (WP_007047075.1, 401 aa), NQ490_RS14795 (WP_007046367.1, 151 aa)
  L-aspartate + ATP = 4-phospho-L-aspartate + ADP
- Asd, Aspartate-semialdehyde dehydrogenase (COG0136; EC 1.2.1.11): NQ490_RS14775 (WP_040917565.1, 358 aa)
  L-aspartate 4-semialdehyde + phosphate + NADP(+) = 4-phospho-L-aspartate + NADPH + H(+)
- DapA, 4-hydroxy-tetrahydrodipicolinate synthase (COG0329; EC 4.3.3.7): NQ490_RS09615 (WP_007045548.1, 305 aa), NQ490_RS14780 (WP_007046370.1, 296 aa)
  L-aspartate 4-semialdehyde + pyruvate = (2S,4S)-4-hydroxy-2,3,4,5-tetrahydrodipicolinate + H2O + H(+)
- DapB, 4-hydroxy-tetrahydrodipicolinate reductase (COG0289; EC 1.17.1.8): NQ490_RS14785 (WP_040917564.1, 255 aa)
  (1) (S)-2,3,4,5-tetrahydrodipicolinate + NAD(+) + H2O = (2S,4S)-4-hydroxy-2,3,4,5-tetrahydrodipicolinate + NADH + H(+). (2) (S)-2,3,4,5-tetrahydrodipicolinate + NADP(+) + H2O = (2S,4S)-4-hydroxy-2,3,4,5-tetrahydrodipicolinate + NADPH + H(+)
- DapF, Diaminopimelate epimerase (COG0253; EC 5.1.1.7): NQ490_RS03520 (WP_040917810.1, 282 aa)
  (2S,6S)-2,6-diaminopimelate = meso-2,6-diaminopimelate
- LysA, Diaminopimelate decarboxylase (COG0019; EC 4.1.1.20): NQ490_RS06295 (WP_007048661.1, 402 aa), NQ490_RS14215 (WP_007046487.1, 421 aa)
  meso-2,6-diaminopimelate + H(+) = L-lysine + CO2
- ARO8, 2-aminoadipate aminotransferase (COG1167; EC 2.6.1.39): NQ490_RS02875 (WP_007047334.1, 464 aa), NQ490_RS14955 (WP_040917557.1, 426 aa)
  L-2-aminoadipate + 2-oxoglutarate = 2-oxoadipate + L-glutamate
- Saccharopine reductase, EC 1.5.1.10 (COG1748): NQ490_RS06300 (WP_007048660.1, 419 aa)
Not found in this genome: DapD (COG2171), AbgB (COG1473), LysX (COG0189), Lys2b (COG3320)
